Amino sugar and nucleotide sugar metabolism - Methanospirillum purgamenti
KEGG pathway mrtj00520
Organism: Methanospirillum purgamenti (Prokaryotes > Archaea > Methanobacteriota > Methanospirillum)
Genes are placed on KEGG's reference pathway by orthology. The organism may not use every step.
Class: Metabolism > Glycan biosynthesis and metabolism

## UDP-GlcNAc biosynthesis, prokaryotes, Fru-6P => UDP-GlcNAc (module M00909, complete in this genome)
Step 1: D-Fructose 6-phosphate => D-Glucosamine 6-phosphate. L-Glutamine + D-Fructose 6-phosphate <=> L-Glutamate + D-Glucosamine 6-phosphate (R00768, EC 2.6.1.16). Catalysed by glutamine---fructose-6-phosphate transaminase (isomerizing): glmS (KHC33_02670).
Step 2: D-Glucosamine 6-phosphate <=> alpha-D-Glucosamine 1-phosphate. alpha-D-Glucosamine 1-phosphate <=> D-Glucosamine 6-phosphate (R02060, EC 5.4.2.10). Catalysed by phosphoglucosamine mutase: KHC33_02685.
Step 3: alpha-D-Glucosamine 1-phosphate => N-Acetyl-alpha-D-glucosamine 1-phosphate. Acetyl-CoA + alpha-D-Glucosamine 1-phosphate <=> CoA + N-Acetyl-alpha-D-glucosamine 1-phosphate (R05332, EC 2.3.1.157). Catalysed by UDP-N-acetylglucosamine diphosphorylase / glucose-1-phosphate thymidylyltransferase / UDP-N-acetylgalactosamine diphosphorylase / glucosamine-1-phosphate N-acetyltransferase / galactosamine-1-phosphate N-acetyltransferase: KHC33_02680.
Step 4: N-Acetyl-alpha-D-glucosamine 1-phosphate => UDP-N-acetyl-alpha-D-glucosamine. UTP + N-Acetyl-alpha-D-glucosamine 1-phosphate <=> Diphosphate + UDP-N-acetyl-alpha-D-glucosamine (R00416, EC 2.7.7.23). Catalysed by UDP-N-acetylglucosamine diphosphorylase / glucose-1-phosphate thymidylyltransferase / UDP-N-acetylgalactosamine diphosphorylase / glucosamine-1-phosphate N-acetyltransferase / galactosamine-1-phosphate N-acetyltransferase: KHC33_02680.

## UDP-Glc biosynthesis, Glc => UDP-Glc (module M00549, complete in this genome)
Step 1: alpha-D-Glucose => alpha-D-Glucose 6-phosphate. ATP + alpha-D-Glucose <=> ADP + alpha-D-Glucose 6-phosphate (R01786, EC 2.7.1.2). Catalysed by glucokinase: KHC33_02930.
Step 2: alpha-D-Glucose 6-phosphate <=> D-Glucose 1-phosphate. D-Glucose 1-phosphate <=> alpha-D-Glucose 6-phosphate (R00959, EC 5.4.2.2). Catalysed by phosphomannomutase / phosphoglucomutase: glmM (KHC33_08080).
Step 3: D-Glucose 1-phosphate <=> UDP-glucose. UTP + D-Glucose 1-phosphate <=> Diphosphate + UDP-glucose (R00289, EC 2.7.7.9). Catalysed by UTP--glucose-1-phosphate uridylyltransferase: galU (KHC33_01190).

## GDP-Man biosynthesis, Fru-6P => GDP-Man (module M01000, complete in this genome)
Step 1: D-Fructose 6-phosphate <=> D-Mannose 6-phosphate. D-Mannose 6-phosphate <=> D-Fructose 6-phosphate (R00772, EC 5.3.1.8). Catalysed by mannose-1-phosphate guanylyltransferase / mannose-6-phosphate isomerase: KHC33_01575.
Step 2: D-Mannose 6-phosphate <=> D-Mannose 1-phosphate (R01818, EC 5.4.2.8). Catalysed by phosphomannomutase / phosphoglucomutase: glmM.
Step 3: D-Mannose 1-phosphate <=> GDP-mannose. GTP + D-Mannose 1-phosphate <=> Diphosphate + GDP-mannose (R00885, EC 2.7.7.13). Catalysed by mannose-1-phosphate guanylyltransferase: KHC33_03510; mannose-1-phosphate guanylyltransferase / mannose-6-phosphate isomerase: KHC33_01575.

## UDP-GalNAc biosynthesis, Fru-6P => UDP-GalNAc (module M01002, partly present)
Step 1: D-Fructose 6-phosphate => D-Glucosamine 6-phosphate. Reaction R00768 (glmS), as in step 1 of module M00909.
Step 2: D-Glucosamine 6-phosphate <=> D-Galactosamine 6-phosphate. Reaction R12220. No gene is listed for this step.
Step 3: D-Galactosamine 6-phosphate <=> alpha-D-Galactosamine 1-phosphate. Reaction R12221. No gene is listed for this step.
Step 4: alpha-D-Galactosamine 1-phosphate => N-Acetyl-alpha-D-galactosamine 1-phosphate. Acetyl-CoA + alpha-D-Galactosamine 1-phosphate <=> CoA + N-Acetyl-alpha-D-galactosamine 1-phosphate (R12242, EC 2.3.1.276). Catalysed by UDP-N-acetylglucosamine diphosphorylase / glucose-1-phosphate thymidylyltransferase / UDP-N-acetylgalactosamine diphosphorylase / glucosamine-1-phosphate N-acetyltransferase / galactosamine-1-phosphate N-acetyltransferase: KHC33_02680.
Step 5: N-Acetyl-alpha-D-galactosamine 1-phosphate <=> UDP-N-acetyl-D-galactosamine. UTP + N-Acetyl-alpha-D-galactosamine 1-phosphate <=> Diphosphate + UDP-N-acetyl-D-galactosamine (R10183, EC 2.7.7.83). Catalysed by UDP-N-acetylglucosamine diphosphorylase / glucose-1-phosphate thymidylyltransferase / UDP-N-acetylgalactosamine diphosphorylase / glucosamine-1-phosphate N-acetyltransferase / galactosamine-1-phosphate N-acetyltransferase: KHC33_02680.

## Further reactions
UDP-glucose => UDP-glucuronate. UDP-glucose + H2O + 2 NAD+ <=> UDP-glucuronate + 2 NADH + 2 H+ (R00286, EC 1.1.1.22). Catalysed by UDPglucose 6-dehydrogenase: KHC33_01195.
UDP-glucose <=> UDP-alpha-D-galactose (R00291, EC 5.1.3.2). Catalysed by UDP-glucose 4-epimerase: KHC33_12330.
UDP-N-acetyl-alpha-D-glucosamine <=> UDP-N-acetyl-D-mannosamine (R00420, EC 5.1.3.14). Catalysed by UDP-N-acetylglucosamine 2-epimerase (non-hydrolysing): KHC33_00915.
Chitobiose => N-Acetyl-D-glucosamine. Chitobiose + H2O <=> 2 N-Acetyl-D-glucosamine (R00022, EC 3.2.1.52). Catalysed by beta-N-acetylhexosaminidase: KHC33_06805.
alpha-D-Glucose 6-phosphate <=> beta-D-Fructose 6-phosphate (R02740, EC 5.3.1.9). Catalysed by glucose-6-phosphate isomerase, archaeal: KHC33_03620.
alpha-D-Glucose 6-phosphate <=> D-Fructose 6-phosphate (R13199, EC 5.3.1.9). Catalysed by glucose-6-phosphate isomerase, archaeal: KHC33_03620.
D-Glucose 1-phosphate <=> CDP-glucose. CTP + D-Glucose 1-phosphate <=> Diphosphate + CDP-glucose (R00956, EC 2.7.7.33). Catalysed by glucose-1-phosphate cytidylyltransferase: rfbF (KHC33_00985).
D-Glucose 1-phosphate => dTDP-glucose. dTTP + D-Glucose 1-phosphate <=> Diphosphate + dTDP-glucose (R02328, EC 2.7.7.24). Catalysed by glucose-1-phosphate thymidylyltransferase: rfbA (KHC33_01540), KHC33_02675; UDP-N-acetylglucosamine diphosphorylase / glucose-1-phosphate thymidylyltransferase / UDP-N-acetylgalactosamine diphosphorylase / glucosamine-1-phosphate N-acetyltransferase / galactosamine-1-phosphate N-acetyltransferase: KHC33_02680.

## Modules complete in this genome
UDP-Glc biosynthesis, Glc => UDP-Glc (M00549)
UDP-GlcNAc biosynthesis, prokaryotes, Fru-6P => UDP-GlcNAc (M00909)
GDP-Man biosynthesis, Fru-6P => GDP-Man (M01000)
